MapMan bin: Vesicle trafficking > post-Golgi trafficking > clathrin coated vesicle (CCV) machinery > AP-3 cargo adaptor complex > large subunit delta (AP3D)
Species: Oryza alta
Database: MapMan bin assignment (PLAZA 5.0)
Identifier: 22.3.1.4.1
Parent bin: Vesicle trafficking > post-Golgi trafficking > clathrin coated vesicle (CCV) machinery > AP-3 cargo adaptor complex

Genes assigned to this bin (2):
- GWHGAZTO003010
- GWHGAZTO019866
